RNA biosynthesis > organelle machinery > RNA polymerase activities > plastid-encoded RNA polymerase (PEP) complex > essential co-factor components > component PAP5/TAC12
Cucumis sativus L., MapMan bin assignment (PLAZA 5.0)

Identifier: 15.6.1.2.2.5
Parent bin: RNA biosynthesis > organelle machinery > RNA polymerase activities > plastid-encoded RNA polymerase (PEP) complex > essential co-factor components

Genes assigned to this bin (1):
- CsaV3_6G052070
